Pathway: Valine, leucine and isoleucine degradation - Aquimarina rhodophyticola
KEGG pathway arho00280
Organism: Aquimarina rhodophyticola (Prokaryotes > Bacteria > Bacteroidota > Aquimarina)
The steps and any description are KEGG's general ones. This genome's genes are matched to them by orthology.
Only part of this genome's gene assignments is listed here.
Class: Metabolism > Amino acid metabolism

Reactions:
4-Methyl-2-oxopentanoate + Thiamin diphosphate => 3-Methyl-1-hydroxybutyl-ThPP. 4-Methyl-2-oxopentanoate + Thiamin diphosphate <=> 3-Methyl-1-hydroxybutyl-ThPP + CO2 (R07601, EC 1.2.4.4). Catalysed by 2-oxoisovalerate dehydrogenase E1 component: ACE939_15490.
3-Methyl-1-hydroxybutyl-ThPP + Enzyme N6-(lipoyl)lysine <=> [Dihydrolipoyllysine-residue (2-methylpropanoyl)transferase] S-(3-methylbutanoyl)dihydrolipoyllysine + Thiamin diphosphate (R07602, EC 1.2.4.4). Catalysed by 2-oxoisovalerate dehydrogenase E1 component: ACE939_15490.
Enzyme N6-(dihydrolipoyl)lysine => Enzyme N6-(lipoyl)lysine. Enzyme N6-(dihydrolipoyl)lysine + NAD+ <=> Enzyme N6-(lipoyl)lysine + NADH + H+ (R07618, EC 1.8.1.4). Catalysed by dihydrolipoyl dehydrogenase: lpdA (ACE939_02710), lpdA (ACE939_05950).
3-Methylcrotonyl-CoA => 3-Methylglutaconyl-CoA. ATP + 3-Methylcrotonyl-CoA + HCO3- <=> ADP + Orthophosphate + 3-Methylglutaconyl-CoA (R04138, EC 6.4.1.4). Catalysed by 3-methylcrotonyl-CoA carboxylase beta subunit: ACE939_05295.
Propanoyl-CoA => (S)-Methylmalonyl-CoA. ATP + Propanoyl-CoA + HCO3- <=> ADP + Orthophosphate + (S)-Methylmalonyl-CoA (R01859, EC 6.4.1.3). Catalysed by propionyl-CoA carboxylase beta subunit: ACE939_02995.
3-Methyl-2-oxobutanoic acid + Thiamin diphosphate => 2-Methyl-1-hydroxypropyl-ThPP. 3-Methyl-2-oxobutanoic acid + Thiamin diphosphate <=> 2-Methyl-1-hydroxypropyl-ThPP + CO2 (R07599, EC 1.2.4.4). Catalysed by 2-oxoisovalerate dehydrogenase E1 component: ACE939_15490.
2-Methyl-1-hydroxypropyl-ThPP + Enzyme N6-(lipoyl)lysine <=> [Dihydrolipoyllysine-residue (2-methylpropanoyl)transferase] S-(2-methylpropanoyl)dihydrolipoyllysine + Thiamin diphosphate (R07600, EC 1.2.4.4). Catalysed by 2-oxoisovalerate dehydrogenase E1 component: ACE939_15490.
(S)-3-Methyl-2-oxopentanoic acid + Thiamin diphosphate => 2-Methyl-1-hydroxybutyl-ThPP. (S)-3-Methyl-2-oxopentanoic acid + Thiamin diphosphate <=> 2-Methyl-1-hydroxybutyl-ThPP + CO2 (R07603, EC 1.2.4.4). Catalysed by 2-oxoisovalerate dehydrogenase E1 component: ACE939_15490.
Enzyme N6-(lipoyl)lysine + 2-Methyl-1-hydroxybutyl-ThPP => [Dihydrolipoyllysine-residue (2-methylpropanoyl)transferase] S-(2-methylbutanoyl)dihydrolipoyllysine + Thiamin diphosphate. 2-Methyl-1-hydroxybutyl-ThPP + Enzyme N6-(lipoyl)lysine <=> [Dihydrolipoyllysine-residue (2-methylpropanoyl)transferase] S-(2-methylbutanoyl)dihydrolipoyllysine + Thiamin diphosphate (R07604, EC 1.2.4.4). Catalysed by 2-oxoisovalerate dehydrogenase E1 component: ACE939_15490.
2-Methylacetoacetyl-CoA => Propanoyl-CoA + Acetyl-CoA. Propanoyl-CoA + Acetyl-CoA <=> CoA + 2-Methylacetoacetyl-CoA (R00927, EC 2.3.1.16). Catalysed by acetyl-CoA acyltransferase: ACE939_07835.
Acetyl-CoA <=> Acetoacetyl-CoA. 2 Acetyl-CoA <=> CoA + Acetoacetyl-CoA (R00238, EC 2.3.1.16). Catalysed by acetyl-CoA acyltransferase: ACE939_07835.
